Regulon: Vang07g05740 targets
Species: Vigna angularis
Database: PlantRegMap
Method: promoter scan with the factor's binding motif, no further support

Genes with the motif in their promoter (1735):
Vang06g15030, Vang07g00200, Vang08g03860, Vang03g05620, Vang11g14430, Vang06g18610, Vang04g06860, Vang05g02780, Vang09g04040, Vang06g19670, Vang09g05100, Vang0134s00390, Vang05g05950, Vang06g05330, Vang03g16460, Vang06g13080, Vang0184s00040, Vang03g13880, Vang0039ss01850, Vang03g08780, Vang01g14630, Vang06g16820, Vang01g16650, Vang02g07370, Vang0022ss04660,
Vang01g15290, Vang06g14010, Vang06g19860, Vang0021ss00170, Vang01g05770, Vang03g08660, Vang05g03760, Vang11g06810, Vang0841s00010, Vang11g07450, Vang01g13460, Vang03g10370, Vang05g09150, Vang0772s00030, Vang02g05770, Vang03g05230, Vang04g15540, Vang05g06710, Vang06g22840, Vang09g01210, Vang01g12930, Vang01g17500, Vang0021ss00990, Vang07g08350, Vang01g16750,
Vang11g14950, Vang0346s00060, Vang09g04360, Vang02g09800, Vang03g11220, Vang07g01370, Vang0304s00160, Vang02g13700, Vang09g01140, Vang03g08190, Vang06g09890, Vang03g10500, Vang2039s00010, Vang11g11010, Vang10g06280, Vang0057s00610, Vang11g13400, Vang02g05150, Vang06g16340, Vang06g22660, Vang01g09580, Vang06g19250, Vang05g10460, Vang03g12210, Vang0424s00030,
Vang03g12830, Vang0346s00170, Vang0182s00300, Vang09g04250, Vang07g06240, Vang0033ss00630, Vang0196s00060, Vang0045ss00440, Vang0470s00010, Vang06g25180, Vang06g12590, Vang0690s00010, Vang04g05180, Vang06g22500, Vang11g13910, Vang06g01540, Vang0002ss00630, Vang0017s00620, Vang0069ss01790, Vang04g08020, Vang0159s00440, Vang0032ss00150, Vang06g12100, Vang01g15460, Vang02g07210,
Vang02g09600, Vang06g16180, Vang06g18260, Vang11g16520, Vang11g11600, Vang03g13340, Vang01g03940, Vang04g07200, Vang0205s00160, Vang0564s00020, Vang04g06310, Vang0010ss03250, Vang0027ss00590, Vang0731s00040, Vang0229s00380, Vang05g04440, Vang06g05510, Vang06g13390, Vang11g02320, Vang0071ss00820, Vang03g14730, Vang0021ss00650, Vang03g06360, Vang03g06130, Vang04g12930,
Vang0022ss00450, Vang0607s00020, Vang0005s00070, Vang0308s00200, Vang0038s00150, Vang0069ss01610, Vang01g06640, Vang02g12310, Vang10g04630, Vang06g08840, Vang0022ss03720, Vang01g05080, Vang11g10260, Vang0524s00010, Vang0577s00030, Vang0259s00050, Vang0021ss02540, Vang0276s00280, Vang07g01220, Vang11g12510, Vang0351s00170, Vang04g10520, Vang03g02680, Vang0026ss00400, Vang06g16660,
Vang01g19090, Vang09g02040, Vang09g06840, Vang11g05720, Vang04g11250, Vang0214s00140, Vang0256s00180, Vang03g06770, Vang08g05050, Vang02g07430, Vang02g06300, Vang0057s00530, Vang04g08710, Vang0295s00230, Vang0810s00030, Vang03g06310, Vang11g16230, Vang09g03000, Vang09g07680, Vang0159s00090, Vang0022ss03710, Vang11g12520, Vang1701s00010, Vang0027ss00550, Vang0544s00050,
Vang04g05120, Vang0312s00010, Vang10g03080, Vang0114s00100, Vang02g07840, Vang0032ss00410, Vang07g02310, Vang01g07580, Vang04g09270, Vang0578s00060, Vang0742s00020, Vang03g06040, Vang04g06490, Vang06g13950, Vang0255s00170, Vang0595s00030, Vang0016ss00070, Vang0471s00090, Vang11g10180, Vang0017s00410, Vang0145s00180, Vang02g08120, Vang01g06020, Vang11g06230, Vang02g14120,
Vang0148s00180, Vang01g16430, Vang05g04100, Vang0022ss03140, Vang0216s00460, Vang0033ss01240, Vang04g02670, Vang02g04820, Vang03g16490, Vang03g07210, Vang0171s00150, Vang0999s00010, Vang0010ss03260, Vang10g05760, Vang0062ss00520, Vang0022ss04630, Vang01g08050, Vang10g03770, Vang06g08110, Vang0623s00090, Vang0711s00030, Vang10g04180, Vang01g03270, Vang06g17300, Vang0022ss02520,
Vang0057s00680, Vang0713s00010, Vang11g05070, Vang0312s00080, Vang11g09230, Vang0335s00110, Vang0291s00190, Vang03g15370, Vang06g10610, Vang01g04860, Vang07g05760, Vang10g04620, Vang0082s00100, Vang0029ss00580, Vang0262s00110, Vang11g16070, Vang0021ss00200, Vang03g00250, Vang06g14400, Vang0278s00150, Vang02g10180, Vang06g25570, Vang02g15700, Vang06g04090, Vang06g08700,
Vang03g09820, Vang01g13020, Vang06g00640, Vang0022ss02870, Vang04g00270, Vang01g10720, Vang07g00950, Vang06g24240, Vang01g14650, Vang0114s00460, Vang06g06540, Vang07g04760, Vang0087s00480, Vang0184s00210, Vang06g10820, Vang06g18750, Vang0293s00090, Vang0236s00410, Vang1507s00010, Vang10g05530, Vang0058ss00030, Vang02g00290, Vang07g06830, Vang0021ss01930, Vang06g19210,
Vang04g16030, Vang0190s00080, Vang0013ss00210, Vang07g02790, Vang11g00360, Vang01g16370, Vang0293s00180, Vang0121s00580, Vang09g08340, Vang06g22150, Vang05g01850, Vang0968s00020, Vang11g00730, Vang02g10340, Vang1572s00010, Vang04g08480, Vang0847s00020, Vang09g00070, Vang06g14980, Vang0134s00600, Vang01g13820, Vang2724s00010, Vang0041s00300, Vang0002ss00510, Vang0788s00070,
Vang0197s00140, Vang0112s00020, Vang11g10190, Vang1005s00010, Vang01g14660, Vang0699s00020, Vang0463s00040, Vang04g09420, Vang0441s00070, Vang0268s00390, Vang04g07860, Vang02g05600, Vang11g02240, Vang03g15700, Vang03g06350, Vang11g15450, Vang0262s00180, Vang04g03040, Vang07g04720, Vang04g04460, Vang06g12420, Vang06g04620, Vang05g01300, Vang04g17460, Vang11g17550,
Vang0005s01100, Vang0319s00110, Vang11g05230, Vang03g03190, Vang09g03190, Vang11g01690, Vang0145s00260, Vang06g17100, Vang0032ss00200, Vang01g01550, Vang02g12090, Vang0063ss00530, Vang06g11310, Vang0893s00010, Vang06g09220, Vang0039ss01610, Vang0183s00090, Vang3044s00010, Vang09g02160, Vang05g01050, Vang06g06210, Vang11g11260, Vang05g08140, Vang04g15880, Vang0039ss01180,
Vang04g10830, Vang03g13320, Vang09g01630, Vang0263s00060, Vang11g00690, Vang11g16280, Vang11g08270, Vang10g05430, Vang0335s00120, Vang06g12800, Vang02g11110, Vang0070s00180, Vang0460s00060, Vang01g04680, Vang04g15360, Vang0459s00140, Vang0017s00150, Vang0063ss00010, Vang06g04510, Vang05g01670, Vang04g04770, Vang0335s00020, Vang0148s00170, Vang0387s00040, Vang02g00990,
Vang0870s00030, Vang0039ss00220, Vang04g01890, Vang0005s01790, Vang0736s00010, Vang0145s00150, Vang03g10010, Vang04g10180, Vang11g14960, Vang06g07100, Vang1181s00010, Vang11g00650, Vang0052ss00370, Vang11g08960, Vang09g00560, Vang03g04160, Vang04g10450, Vang0171s00140, Vang02g00660, Vang03g15570, Vang0063ss00330, Vang06g08910, Vang0033ss00210, Vang02g04330, Vang07g05180,
Vang0076s00600, Vang0013ss00700, Vang09g06990, Vang05g06800, Vang0032ss00770, Vang11g17450, Vang06g13010, Vang1927s00010, Vang09g08810, Vang02g00400, Vang0286s00100, Vang08g03540, Vang0254s00170, Vang3113s00010, Vang01g06770, Vang03g16850, Vang06g20130, Vang0109s00050, Vang08g01120, Vang0071ss00250, Vang04g05910, Vang0045ss00050, Vang02g08920, Vang0010ss02020, Vang01g12410,
Vang0057ss00960, Vang0543s00020, Vang09g00140, Vang0057ss01120, Vang08g04570, Vang06g01940, Vang0643s00020, Vang0058ss00600, Vang02g04020, Vang08g02900, Vang01g19220, Vang02g14290, Vang06g04580, Vang0134s00040, Vang01g18290, Vang0103s00270, Vang08g02380, Vang0057ss01200, Vang01g07670, Vang1905s00010, Vang0033ss00940, Vang09g02430, Vang0533s00060, Vang06g03920, Vang0171s00160,
Vang0164s00310, Vang04g08570, Vang0216s00300, Vang06g02770, Vang0063ss01090, Vang03g07730, Vang0143s00150, Vang05g03260, Vang09g02770, Vang11g03110, Vang0021ss01390, Vang07g03050, Vang0057ss00170, Vang11g15060, Vang05g06470, Vang0978s00010, Vang0145s00220, Vang0661s00010, Vang0236s00080, Vang0021ss01660, Vang06g01060, Vang06g11910, Vang09g05040, Vang0027ss00770, Vang07g01410,
Vang06g05660, Vang01g18670, Vang11g03210, Vang0450s00030, Vang0021ss00740, Vang07g08560, Vang0164s00210, Vang0076s00040, Vang11g08010, Vang0148s00010, Vang0733s00030, Vang0477s00010, Vang06g00430, Vang02g12590, Vang04g12920, Vang0204s00090, Vang11g18050, Vang08g00190, Vang0703s00010, Vang09g08210, Vang06g22180, Vang06g01310, Vang04g10020, Vang0064ss00510, Vang05g06690,
Vang01g00080, Vang0062ss00290, Vang0196s00200, Vang0387s00020, Vang02g10910, Vang0216s00180, Vang0021ss01820, Vang06g04290, Vang08g05060, Vang0332s00100, Vang06g18180, Vang01g05020, Vang0715s00010, Vang02g06640, Vang11g15660, Vang11g15500, Vang0039ss01110, Vang0217s00320, Vang03g09900, Vang01g09170, Vang01g06220, Vang09g02480, Vang04g12380, Vang11g13610, Vang0064ss00050,
Vang01g05960, Vang05g06550, Vang06g14950, Vang04g01290, Vang11g08140, Vang05g00310, Vang06g22880, Vang04g03370, Vang06g12110, Vang03g07050, Vang06g10850, Vang0070s00560, Vang0004ss00990, Vang06g10920, Vang0496s00030, Vang06g16330, Vang0726s00030, Vang0845s00030, Vang0041ss00680, Vang08g05670, Vang05g10420, Vang05g04110, Vang09g07470, Vang0263s00070, Vang10g01410,
Vang05g03510, Vang09g06530, Vang0039ss00670, Vang11g00040, Vang0134s00100, Vang0032ss00780, Vang0155s00290, Vang0333s00140, Vang08g03890, Vang0197s00130, Vang0041s00160, Vang01g08830, Vang0022ss03550, Vang0005s00640, Vang0029ss00030, Vang04g09240, Vang06g01220, Vang11g01460, Vang11g15970, Vang0203s00070, Vang11g07040, Vang06g20000, Vang09g05130, Vang0010ss01270, Vang0346s00030,
Vang0013ss00590, Vang04g14500, Vang06g12790, Vang03g13920, Vang03g14510, Vang03g07880, Vang04g12420, Vang06g08480, Vang05g00890, Vang02g02630, Vang06g17180, Vang01g15900, Vang0039ss00110, Vang0022ss02720, Vang0004ss01060, Vang11g11570, Vang0027ss00180, Vang0021ss00950, Vang0029ss00630, Vang0236s00150, Vang0032ss00800, Vang07g03210, Vang06g23340, Vang06g19780, Vang03g15340,
Vang0627s00070, Vang0228s00050, Vang03g03480, Vang10g04750, Vang0004ss00920, Vang0065s00160, Vang0229s00390, Vang02g11880, Vang0002ss02210, Vang06g20320, Vang05g08240, Vang0052ss00140, Vang07g02320, Vang0318s00020, Vang0164s00410, Vang01g06550, Vang08g00450, Vang0172s00090, Vang0229s00040, Vang11g01170, Vang06g18910, Vang01g09280, Vang0492s00060, Vang03g08430, Vang06g00740,
Vang05g04220, Vang06g19400, Vang0674s00020, Vang11g00740, Vang02g05700, Vang0027ss00150, Vang11g05500, Vang10g01170, Vang0595s00040, Vang0149s00330, Vang10g03290, Vang06g11730, Vang0148s00320, Vang11g16850, Vang0029ss00370, Vang07g04700, Vang10g05720, Vang01g01040, Vang01g11100, Vang06g18510, Vang0071ss00550, Vang06g21130, Vang0063ss00520, Vang0032ss01400, Vang07g03200,
Vang0033ss00160, Vang01g13420, Vang07g06250, Vang0217s00160, Vang11g03390, Vang05g00950, Vang0376s00130, Vang11g08440, Vang01g18530, Vang0039ss00540, Vang01g15160, Vang0029ss00240, Vang0543s00090, Vang0216s00290, Vang06g05490, Vang01g02330, Vang2178s00010, Vang0010ss02290, Vang02g00980, Vang05g03030, Vang0189s00130, Vang0449s00040, Vang03g17400, Vang11g03240, Vang06g23960,
Vang06g21770, Vang0005s00770, Vang11g15960, Vang0221s00330, Vang11g14090, Vang0041s00020, Vang10g02180, Vang04g10510, Vang05g10250, Vang03g15060, Vang02g10260, Vang08g03530, Vang03g12790, Vang11g14140, Vang08g04140, Vang02g04570, Vang02g01210, Vang02g07310, Vang0041ss00440, Vang01g07540, Vang11g02690, Vang0052ss00340, Vang01g10710, Vang01g12790, Vang01g10480,
Vang11g13140, Vang04g13430, Vang09g08780, Vang0615s00110, Vang09g05320, Vang0351s00080, Vang0039ss00180, Vang03g09730, Vang0155s00130, Vang0005s01390, Vang02g03890, Vang0022ss00640, Vang10g03720, Vang05g01420, Vang06g25450, Vang0022ss00750, Vang0004ss00260, Vang0045ss01740, Vang0076s00250, Vang06g23920, Vang0236s00290, Vang0090s00370, Vang0057ss01010, Vang04g03620, Vang06g18580,
Vang04g10810, Vang01g00300, Vang0949s00040, Vang0624s00010, Vang0002ss01480, Vang07g03440, Vang0934s00030, Vang0032ss02240, Vang0216s00230, Vang03g12980, Vang02g13810, Vang06g10390, Vang0640s00020, Vang11g15940, Vang08g07020, Vang09g09160, Vang0216s00220, Vang0322s00060, Vang06g08620, Vang0300s00220, Vang08g03360, Vang02g11090, Vang05g03190, Vang02g14550, Vang0313s00160,
Vang0121s00600, Vang0026ss00290, Vang03g02750, Vang02g00690, Vang05g04610, Vang0134s00610, Vang02g06080, Vang11g14890, Vang01g05160, Vang01g09450, Vang06g14630, Vang0387s00090, Vang0250s00200, Vang04g08190, Vang03g08070, Vang07g02100, Vang05g02220, Vang0461s00050, Vang0029ss00320, Vang04g04740, Vang11g01380, Vang06g13570, Vang04g16930, Vang06g04560, Vang0304s00220,
Vang04g05000, Vang06g08430, Vang02g09250, Vang0032ss02030, Vang0767s00040, Vang02g11100, Vang0364s00040, Vang0932s00010, Vang0796s00030, Vang0051s00280, Vang07g07170, Vang02g04750, Vang0702s00030, Vang11g07070, Vang07g07010, Vang01g08310, Vang04g12270, Vang0022ss03280, Vang01g18380, Vang0071ss01110, Vang0134s00630, Vang07g00670, Vang06g12600, Vang06g20050, Vang04g09520,
Vang0508s00020, Vang04g13100, Vang02g15530, Vang0857s00100, Vang06g14510, Vang04g05720, Vang0002ss01090, Vang0005s00210, Vang0032ss01160, Vang0013ss00330, Vang01g07450, Vang01g02660, Vang01g06810, Vang0021ss00320, Vang08g05850, Vang0949s00030, Vang02g15240, Vang0229s00320, Vang0578s00050, Vang09g06650, Vang04g12960, Vang06g19960, Vang06g21470, Vang0206s00170, Vang0471s00050,
Vang07g08580, Vang01g07460, Vang11g09640, Vang01g15310, Vang04g05580, Vang03g11500, Vang01g12650, Vang07g04010, Vang0033ss01480, Vang0045ss01510, Vang02g06580, Vang11g16940, Vang03g09160, Vang0021ss01950, Vang06g03600, Vang0447s00020, Vang11g04140, Vang03g08010, Vang02g01890, Vang0069ss00220, Vang11g15090, Vang11g05810, Vang11g08550, Vang11g06160, Vang0623s00150,
Vang0021ss02580, Vang03g07250, Vang01g03060, Vang0076s00330, Vang11g12550, Vang0029ss00060, Vang0005s00980, Vang0411s00100, Vang01g08400, Vang03g01570, Vang0069ss01900, Vang0623s00110, Vang05g00360, Vang0027ss00450, Vang0021ss01480, Vang02g13100, Vang0121s00380, Vang02g11320, Vang0171s00170, Vang0038s00050, Vang0162s00090, Vang0022ss02490, Vang06g06090, Vang04g11550, Vang0029ss00830,
Vang0162s00050, Vang04g10240, Vang0250s00080, Vang11g05020, Vang0197s00150, Vang0380s00170, Vang06g11000, Vang06g19630, Vang11g01260, Vang0654s00120, Vang06g18270, Vang09g02660, Vang0010ss03020, Vang03g09400, Vang09g03060, Vang0313s00170, Vang0454s00070, Vang0189s00100, Vang04g11900, Vang06g04610, Vang0148s00140, Vang0002ss00920, Vang01g12480, Vang0057s00520, Vang0032ss01570,
Vang09g00820, Vang03g12430, Vang01g03440, Vang02g15650, Vang06g02390, Vang0071ss00660, Vang0002ss01370, Vang0033ss00360, Vang0531s00060, Vang11g14070, Vang07g08090, Vang0057ss00130, Vang08g00540, Vang0013ss00570, Vang10g01750, Vang0444s00100, Vang11g02250, Vang0063ss00160, Vang04g09550, Vang06g23990, Vang11g02500, Vang04g01330, Vang09g08660, Vang04g15400, Vang0352s00100,
Vang0216s00260, Vang0326s00140, Vang04g00790, Vang11g19030, Vang11g13640, Vang0549s00050, Vang01g01840, Vang01g00960, Vang0017s01150, Vang01g15650, Vang01g05690, Vang0214s00160, Vang0062ss00260, Vang07g05910, Vang10g03510, Vang03g14650, Vang02g08350, Vang07g03020, Vang0005s00840, Vang04g16860, Vang11g12030, Vang0053ss00120, Vang09g06620, Vang03g14400, Vang05g08160,
Vang02g02940, Vang0103s00100, Vang07g02770, Vang09g05750, Vang02g10950, Vang09g05350, Vang03g15850, Vang03g01010, Vang06g25070, Vang06g22810, Vang1445s00010, Vang0026ss00560, Vang06g20220, Vang04g12280, Vang10g04570, Vang01g03090, Vang04g06760, Vang0002ss00890, Vang04g00090, Vang0719s00020, Vang0173s00080, Vang08g02020, Vang02g01440, Vang0319s00150, Vang0005s00030,
Vang0609s00050, Vang01g00050, Vang11g08060, Vang0002ss01460, Vang0761s00010, Vang0349s00150, Vang06g13310, Vang05g02160, Vang0204s00050, Vang0974s00020, Vang06g11960, Vang07g05810, Vang0134s00660, Vang0069ss00750, Vang01g09850, Vang0038s00080, Vang0620s00010, Vang04g11890, Vang0393s00100, Vang06g07640, Vang05g03850, Vang01g09420, Vang07g07440, Vang01g08650, Vang06g20260,
Vang0184s00010, Vang09g03640, Vang02g06680, Vang09g05170, Vang02g11480, Vang02g03620, Vang01g11820, Vang02g02860, Vang0134s00060, Vang0293s00100, Vang0069ss01040, Vang0404s00110, Vang03g00540, Vang06g11030, Vang06g19220, Vang11g02080, Vang06g01900, Vang0340s00120, Vang11g13970, Vang0145s00480, Vang0053ss00090, Vang06g07310, Vang06g19790, Vang0203s00300, Vang0112s00050,
Vang04g07400, Vang11g14620, Vang0746s00040, Vang0058ss00220, Vang0022ss04510, Vang01g04470, Vang04g01540, Vang0156s00220, Vang02g12180, Vang0857s00060, Vang11g18690, Vang0114s00060, Vang05g09410, Vang0162s00170, Vang04g13070, Vang0041s00380, Vang11g06800, Vang0021ss02100, Vang0625s00020, Vang0022ss03940, Vang02g07570, Vang0171s00090, Vang0070s00220, Vang07g00340, Vang10g04340,
Vang0017s00500, Vang11g08460, Vang0017s00360, Vang02g05830, Vang0033ss01790, Vang11g06490, Vang1879s00010, Vang0393s00120, Vang11g07320, Vang03g15770, Vang0112s00440, Vang06g20040, Vang0738s00010, Vang11g12720, Vang0707s00040, Vang0613s00070, Vang06g10110, Vang0179s00250, Vang06g21620, Vang0376s00110, Vang01g17620, Vang0463s00030, Vang01g14320, Vang0065s00570, Vang01g01490,
Vang0156s00590, Vang0112s00220, Vang0032ss01300, Vang05g10630, Vang03g15810, Vang08g02320, Vang03g13300, Vang0063ss01070, Vang03g12690, Vang04g02640, Vang04g04050, Vang03g03680, Vang03g08850, Vang06g02940, Vang10g02430, Vang01g07690, Vang06g08810, Vang0179s00130, Vang07g05920, Vang01g18870, Vang03g04050, Vang0027ss00830, Vang0022ss01440, Vang09g01420, Vang0149s00260,
Vang06g15770, Vang0537s00080, Vang0279s00070, Vang0021ss02060, Vang0065s00020, Vang0069ss01560, Vang0029ss00270, Vang11g13860, Vang03g11690, Vang05g03460, Vang06g01410, Vang02g12130, Vang04g13780, Vang06g15820, Vang10g04470, Vang0346s00130, Vang08g04840, Vang0062ss00700, Vang04g00860, Vang06g21080, Vang0090s00070, Vang06g23080, Vang04g16290, Vang03g10220, Vang02g01220,
Vang08g02190, Vang08g00040, Vang06g11280, Vang04g14710, Vang09g03250, Vang0010ss01380, Vang0238s00010, Vang0084s00330, Vang05g06580, Vang05g02760, Vang0705s00070, Vang06g20980, Vang06g25810, Vang1012s00010, Vang0184s00150, Vang04g02660, Vang03g14990, Vang05g10480, Vang04g17330, Vang06g15950, Vang0309s00190, Vang01g16980, Vang0618s00020, Vang09g01790, Vang04g04700,
Vang11g10800, Vang0041s00130, Vang06g18560, Vang07g01600, Vang0022ss02640, Vang0387s00340, Vang0062ss00750, Vang04g11340, Vang1031s00020, Vang07g07780, Vang03g15540, Vang11g05110, Vang04g06560, Vang0196s00070, Vang0033ss00740, Vang0039ss00840, Vang01g04850, Vang05g02100, Vang11g09650, Vang0011ss00240, Vang0039ss01640, Vang11g13160, Vang0654s00020, Vang0021ss00160, Vang03g13790,
Vang03g12020, Vang0010ss02800, Vang09g02970, Vang05g01610, Vang03g14260, Vang0312s00050, Vang01g13410, Vang09g08920, Vang0010ss02900, Vang10g05560, Vang09g04580, Vang08g05190, Vang0654s00090, Vang03g03970, Vang01g01660, Vang11g03340, Vang2017s00010, Vang05g06650, Vang02g14630, Vang10g03860, Vang0026ss00100, Vang07g00140, Vang0041ss00050, Vang0039ss01500, Vang10g00700,
Vang0022ss02050, Vang11g04030, Vang0295s00030, Vang0333s00090, Vang10g03960, Vang09g03770, Vang0367s00010, Vang06g24840, Vang01g09660, Vang0032ss01560, Vang06g19530, Vang05g10390, Vang0801s00010, Vang04g01000, Vang0273s00350, Vang06g09910, Vang04g12950, Vang0041s00410, Vang0039ss00360, Vang06g18160, Vang02g02830, Vang0376s00050, Vang0402s00130, Vang0148s00270, Vang10g02260,
Vang0268s00320, Vang0069ss01440, Vang03g04000, Vang07g01550, Vang0286s00020, Vang0453s00170, Vang03g01780, Vang0087s00180, Vang05g08880, Vang0004ss00350, Vang01g08560, Vang0164s00160, Vang03g00440, Vang0057ss01500, Vang04g17370, Vang06g03870, Vang09g02130, Vang02g15420, Vang05g06040, Vang0254s00240, Vang07g00320, Vang0112s00350, Vang04g05950, Vang07g02210, Vang11g03030,
Vang01g00370, Vang0654s00070, Vang01g17680, Vang06g09210, Vang0057ss02280, Vang0184s00220, Vang05g03200, Vang02g03830, Vang0071ss00200, Vang08g00810, Vang06g19260, Vang06g01790, Vang08g05750, Vang09g07130, Vang0449s00050, Vang0189s00190, Vang08g06360, Vang01g15030, Vang05g07360, Vang05g02180, Vang0291s00130, Vang06g06230, Vang06g03270, Vang03g03250, Vang0607s00100,
Vang0010ss01320, Vang06g23850, Vang0004ss00960, Vang0567s00020, Vang11g13260, Vang05g05820, Vang05g00970, Vang01g04200, Vang06g24900, Vang0174s00330, Vang0255s00140, Vang0045ss00180, Vang01g14810, Vang03g01310, Vang10g06730, Vang09g01350, Vang11g14720, Vang06g25720, Vang0002ss00370, Vang10g05440, Vang06g19700, Vang0380s00030, Vang07g02120, Vang0156s00350, Vang0103s00200,
Vang09g03450, Vang04g16150, Vang10g04060, Vang11g09560, Vang0039ss00300, Vang0352s00060, Vang05g06780, Vang0045ss01050, Vang06g22350, Vang0022ss00090, Vang07g06020, Vang01g18690, Vang08g04400, Vang03g00690, Vang11g16790, Vang08g00130, Vang0064ss00710, Vang11g06300, Vang03g09000, Vang08g01000, Vang06g17270, Vang11g09940, Vang0021ss01100, Vang0162s00150, Vang04g14980,
Vang04g09940, Vang03g16660, Vang06g22690, Vang04g08800, Vang0057ss01220, Vang07g00540, Vang05g09750, Vang04g05390, Vang11g17130, Vang08g02500, Vang0653s00080, Vang05g09530, Vang02g05280, Vang0510s00040, Vang0578s00090, Vang06g01350, Vang0143s00190, Vang06g19990, Vang0145s00470, Vang02g09810, Vang09g08720, Vang04g13330, Vang01g10150, Vang0021ss00760, Vang0087s00330,
Vang06g11060, Vang03g00520, Vang0038s00100, Vang0308s00190, Vang03g08130, Vang0045ss01540, Vang0149s00160, Vang06g13030, Vang0064ss00790, Vang09g08190, Vang07g03390, Vang07g07830, Vang0057s00220, Vang06g09440, Vang0623s00120, Vang0065ss00170, Vang0064ss00810, Vang10g00770, Vang04g16730, Vang01g08800, Vang03g09770, Vang02g10050, Vang0387s00150, Vang08g04640, Vang03g06430,
Vang0017s01140, Vang0159s00410, Vang11g07300, Vang0450s00020, Vang11g14580, Vang0057ss00260, Vang0076s00440, Vang09g09120, Vang0069ss01420, Vang04g14470, Vang0022ss01750, Vang06g12310, Vang01g16680, Vang06g01370, Vang04g04200, Vang11g13410, Vang02g09390, Vang06g09330, Vang06g07170, Vang0110s00410, Vang11g18060, Vang07g05640, Vang0818s00050, Vang03g11170, Vang0250s00160,
Vang05g10110, Vang11g17700, Vang0987s00040, Vang03g02440, Vang0204s00210, Vang11g04560, Vang06g05750, Vang0082s00350, Vang0172s00680, Vang06g11110, Vang0064ss00360, Vang0300s00250, Vang01g18140, Vang06g25520, Vang0041s00340, Vang0370s00030, Vang0016ss00240, Vang01g09320, Vang04g00320, Vang0041ss00510, Vang06g17460, Vang0374s00060, Vang0070s00060, Vang0308s00110, Vang02g07730,
Vang01g18880, Vang0229s00050, Vang06g13120, Vang07g06890, Vang05g01840, Vang02g09040, Vang02g15260, Vang07g01260, Vang0407s00190, Vang11g06760, Vang01g03410, Vang0005s00780, Vang02g04440, Vang11g08800, Vang0372s00100, Vang06g01460, Vang01g16460, Vang06g04260, Vang09g07490, Vang07g02900, Vang03g04460, Vang06g21340, Vang0259s00110, Vang06g06940, Vang0069ss01870,
Vang0190s00060, Vang0172s00670, Vang0221s00230, Vang0733s00080, Vang04g08560, Vang0112s00090, Vang02g10660, Vang0022ss02090, Vang01g10360, Vang02g09140, Vang0286s00070, Vang09g08080, Vang01g18900, Vang04g00810, Vang02g03820, Vang0057ss01600, Vang02g12960, Vang06g14360, Vang0013ss00830, Vang01g04950, Vang01g12670, Vang0200s00250, Vang0045ss00530, Vang0039ss01780, Vang11g05090,
Vang04g08120, Vang11g09800, Vang02g15800, Vang0548s00040, Vang01g13170, Vang09g06820, Vang0041s00520, Vang07g05340, Vang05g06100, Vang03g03940, Vang06g03320, Vang0205s00080, Vang02g04940, Vang06g25580, Vang11g14260, Vang02g08740, Vang02g06020, Vang0013ss00900, Vang08g01240, Vang04g03700, Vang06g11290, Vang06g12060, Vang0022ss00960, Vang09g03580, Vang0004ss00970,
Vang0578s00100, Vang0039ss00440, Vang0063ss00870, Vang0005s00930, Vang0361s00100, Vang11g06290, Vang04g05960, Vang0126s00020, Vang11g04040, Vang03g12840, Vang01g09950, Vang06g08990, Vang07g01250, Vang0397s00090, Vang0045ss00820, Vang0236s00180, Vang0915s00020, Vang0038s00130, Vang11g06500, Vang0134s00450, Vang0022ss01950, Vang11g17540, Vang03g05400, Vang06g16440, Vang0236s00140,
Vang02g10290, Vang0411s00070, Vang06g03200, Vang11g06190, Vang0472s00070, Vang03g09010, Vang06g00800, Vang0533s00020, Vang01g12320, Vang0114s00280, Vang0927s00030, Vang0063ss00390, Vang0345s00050, Vang07g04270, Vang06g07890, Vang05g00940, Vang06g22160, Vang06g18830, Vang06g16370, Vang0110s00330, Vang0453s00080, Vang08g03240, Vang10g04460, Vang05g08870, Vang02g04180,
Vang11g02760, Vang04g08610, Vang0790s00030, Vang04g13140, Vang0149s00340, Vang0148s00250, Vang03g01060, Vang01g06340, Vang0017s00520, Vang06g25690, Vang11g09740, Vang04g10380, Vang04g06470, Vang0027ss00650, Vang0032ss01210, Vang0502s00010, Vang0326s00090, Vang0022ss04380, Vang02g04500, Vang07g04990, Vang04g13200, Vang0112s00260, Vang0796s00010, Vang09g00410, Vang06g13550,
Vang05g01270, Vang01g16060, Vang02g07820, Vang04g17680, Vang11g02460, Vang09g06630, Vang0021ss01040, Vang0260s00280, Vang07g03670, Vang03g16590, Vang06g17020, Vang0071ss00340, Vang0380s00070, Vang09g09100, Vang0022ss02960, Vang0332s00040, Vang07g03810, Vang03g03990, Vang08g06610, Vang0300s00080, Vang04g16110, Vang09g05360, Vang0888s00020, Vang03g04220, Vang0126s00250,
Vang07g02070, Vang10g01040, Vang03g13500, Vang08g06440, Vang0570s00010, Vang08g00910, Vang0058ss00780, Vang03g05150, Vang1168s00010, Vang01g15250, Vang03g15020, Vang0045ss01690, Vang11g16730, Vang03g12890, Vang09g04150, Vang08g04200, Vang0313s00060, Vang09g00740, Vang10g04930, Vang03g02040, Vang01g12060, Vang02g04310, Vang0045ss01610, Vang0236s00170, Vang05g05050,
Vang0017s01130, Vang01g09270, Vang0022ss03910, Vang0022ss04820, Vang0505s00140, Vang0156s00490, Vang01g16690, Vang0894s00010, Vang0198s00220, Vang03g01660, Vang01g08710, Vang0021ss01730, Vang0751s00040, Vang0121s00720, Vang02g14490, Vang03g06680, Vang03g13020, Vang03g08520, Vang11g10540, Vang0374s00020, Vang0394s00050, Vang0189s00180, Vang06g19480, Vang0256s00240, Vang03g01020,
Vang0076s00520, Vang0255s00080, Vang0033ss00570, Vang0155s00420, Vang0155s00280, Vang2268s00010, Vang0858s00010, Vang0642s00050, Vang02g11440, Vang04g08420, Vang11g02680, Vang11g00190, Vang0189s00240, Vang02g00110, Vang0568s00080, Vang0312s00070, Vang0010ss00680, Vang0236s00200, Vang0109s00470, Vang0994s00040, Vang0784s00040, Vang0229s00170, Vang0010ss02030, Vang0203s00200, Vang11g15740,
Vang0070s00510, Vang07g04460, Vang07g04120, Vang0021ss01580, Vang10g06430, Vang06g24870, Vang0022ss01220, Vang0172s00430, Vang03g07620, Vang05g04750, Vang01g08060, Vang07g08390, Vang11g18130, Vang10g06080, Vang0156s00310, Vang06g08580, Vang02g02380, Vang0543s00040, Vang03g00740, Vang0057ss01150, Vang02g06510, Vang11g07650, Vang0021ss01920, Vang04g01280, Vang04g10260,
Vang11g01930, Vang02g14640, Vang04g14990, Vang09g05810, Vang0179s00220, Vang04g08230, Vang0159s00600, Vang06g01700, Vang01g05870, Vang0021ss00810, Vang03g04650, Vang06g19190, Vang0571s00060, Vang01g00010, Vang04g08690, Vang01g10500, Vang06g22100, Vang08g03000, Vang04g16900, Vang01g11540, Vang11g00220, Vang05g08770, Vang0367s00020, Vang02g01090, Vang11g02660,
Vang0033ss01520, Vang0407s00180, Vang0308s00100, Vang0045ss01360, Vang02g11610, Vang0256s00140, Vang11g10390, Vang01g11170, Vang0533s00070, Vang0032ss00820
